L-lysine biosynthesis via DAP pathway in Sphingomonas yantingensis

Class: Amino-acid biosynthesis. Proteins placed by automatic annotation (unreviewed entries).

Sub-pathway: (S)-tetrahydrodipicolinate from L-aspartate
Step 1 of 4: aspartate kinase (EC 2.7.2.4). Genes: FHR19_002243 (A0A7W9AQU8)
  L-aspartate + ATP = 4-phospho-L-aspartate + ADP [RHEA:23776]
Step 2 of 4: aspartate-semialdehyde dehydrogenase (EC 1.2.1.11). Genes: asd (FHR19_002918, A0A7W9EIU4)
  L-aspartate 4-semialdehyde + phosphate + NADP(+) = 4-phospho-L-aspartate + NADPH + H(+) [RHEA:24284]
Step 3 of 4: 4-hydroxy-tetrahydrodipicolinate synthase (EC 4.3.3.7). Genes: dapA (FHR19_002017, A0A7W9AQN4)
  L-aspartate 4-semialdehyde + pyruvate = (2S,4S)-4-hydroxy-2,3,4,5-tetrahydrodipicolinate + H2O + H(+) [RHEA:34171]
Step 4 of 4: 4-hydroxy-tetrahydrodipicolinate reductase (EC 1.17.1.8). Genes: dapB (FHR19_001531, A0A7W9APU8)
  (S)-2,3,4,5-tetrahydrodipicolinate + NAD(+) + H2O = (2S,4S)-4-hydroxy-2,3,4,5-tetrahydrodipicolinate + NADH + H(+) [RHEA:35323]
  (S)-2,3,4,5-tetrahydrodipicolinate + NADP(+) + H2O = (2S,4S)-4-hydroxy-2,3,4,5-tetrahydrodipicolinate + NADPH + H(+) [RHEA:35331]

Sub-pathway: LL-2,6-diaminopimelate from (S)-tetrahydrodipicolinate (succinylase route)
Step 1 of 3: 2,3,4,5-tetrahydropyridine-2,6-dicarboxylate N-succinyltransferase (EC 2.3.1.117). Genes: dapD (FHR19_003456, A0A7W9AT64)
  (S)-2,3,4,5-tetrahydrodipicolinate + succinyl-CoA + H2O = (S)-2-succinylamino-6-oxoheptanedioate + CoA [RHEA:17325]
Step 3 of 3: succinyl-diaminopimelate desuccinylase (EC 3.5.1.18). Genes: dapE (FHR19_002765, A0A7W9ARQ7)
  N-succinyl-(2S,6S)-2,6-diaminopimelate + H2O = (2S,6S)-2,6-diaminopimelate + succinate [RHEA:22608]

Sub-pathway: DL-2,6-diaminopimelate from LL-2,6-diaminopimelate
Step 1 of 1: diaminopimelate epimerase (EC 5.1.1.7). Genes: dapF (FHR19_001700, A0A7W9EIW5)
  (2S,6S)-2,6-diaminopimelate = meso-2,6-diaminopimelate [RHEA:15393]

Sub-pathway: L-lysine from DL-2,6-diaminopimelate
Step 1 of 1: diaminopimelate decarboxylase (EC 4.1.1.20). Genes: lysA (FHR19_003429, A0A7W9EJB8)
  meso-2,6-diaminopimelate + H(+) = L-lysine + CO2 [RHEA:15101]
